Reactions with no subsystem in Desmarestia herbacea (part 9 of 11)
Subsystem of 16bestgem Desmarestia herbacea MALE, a genome-scale metabolic model of Desmarestia herbacea. It holds 1064 reactions and 3218 genes.

reaction | equation | compartment | EC | gene rule | PMID
RXN-19609 | 2,2-dichloroacetate + H2O -> glyoxylate + 2 chloride + 2 H+ | cytosol | - | (D_herbacea_M_contig276_7509_1) or (D_herbacea_M_contig82_15218_1) or (D_herbacea_M_contig136_2254_1) or (D_herbacea_M_contig552_12693_1 and D_herbacea_M_contig552_12694_1 and D_herbacea_M_contig552_12695_1) or (D_herbacea_M_contig272_7407_1) or (D_herbacea_M_contig73_14511_1) or (D_herbacea_M_contig158_3191_1) or (D_herbacea_M_contig4_10103_1) or (D_herbacea_M_contig39_9901_1) or (D_herbacea_M_contig110_1018_1) or (D_herbacea_M_contig85_15401_1) or (D_herbacea_M_contig396_10015_1 and D_herbacea_M_contig396_10016_1 and D_herbacea_M_contig396_10017_1) or (D_herbacea_M_contig69_14035_1) or (D_herbacea_M_contig86_15436_1) or (D_herbacea_M_contig308_8311_1) or (D_herbacea_M_contig470_11439_1) or (D_herbacea_M_contig349_9160_1) or (D_herbacea_M_contig320_8654_1) or (D_herbacea_M_contig29_7851_1) or (D_herbacea_M_contig152_3007_1) or (D_herbacea_M_contig56_12793_1) or (D_herbacea_M_contig9_15605_1) or (D_herbacea_M_contig4_10102_1) or (D_herbacea_M_contig396_10015_1 and D_herbacea_M_contig552_12694_1 and D_herbacea_M_contig552_12693_1 and D_herbacea_M_contig552_12695_1 and D_herbacea_M_contig396_10017_1 and D_herbacea_M_contig349_9160_1 and D_herbacea_M_contig396_10016_1) or (D_herbacea_M_contig168_3691_1) or (D_herbacea_M_contig26_7003_1) or (D_herbacea_M_contig31_8396_1) or (D_herbacea_M_contig470_11439_1 and D_herbacea_M_contig4_10102_1 and D_herbacea_M_contig4_10103_1) or (D_herbacea_M_contig44_10904_1) or (D_herbacea_M_contig63_13604_1) or (D_herbacea_M_contig201_5248_1) or (D_herbacea_M_contig151_2979_1) | -
RXN-19726 | a glycyl-[tRNAAla] + H2O -> glycine + a tRNAAla + H+ | cytosol | - | (D_herbacea_M_contig27_7369_1) or (D_herbacea_M_contig57_12869_1) | -
RXN-19727 | a D-tyrosyl-[tRNATyr] + H2O -> D-tyrosine + a tRNATyr + H+ | cytosol | - | (D_herbacea_M_contig27_7369_1) or (D_herbacea_M_contig57_12869_1) | -
RXN-19728 | a D-aspartyl-[tRNAasp] + H2O -> D-aspartate + tRNAasp + H+ | cytosol | - | (D_herbacea_M_contig27_7369_1) or (D_herbacea_M_contig57_12869_1) | -
RXN-19729 | a D-tryptophanyl-[tRNATrp] + H2O -> H+ + D-tryptophan + a tRNATrp | cytosol | - | (D_herbacea_M_contig27_7369_1) or (D_herbacea_M_contig57_12869_1) | -
RXN-8664: D-tryptophan:oxygen 2,3-oxidoreductase (decyclizing) | D-tryptophan + dioxygen -> N-formyl-D-kynurenine | cytosol | - | D_herbacea_M_contig96_16041_1 | -
RXN-19748: (S)-Malate:NADP+ oxidoreductase(oxaloacetate-decarboxylating) | (S)-malate + NAD+ -> pyruvate + CO2 + NADH | cytosol | - | (D_herbacea_M_contig16_3283_1) or (D_herbacea_M_contig90_15739_1) | -
RXN-19758 | an α(1,5)-L-arabinan with α(1,2) and α(1,3) branching + H2O -> an α(1,5)-L-arabinan with α(1,3) branching + α-L-arabinofuranose | cytosol | - | D_herbacea_M_contig364_9441_1 | -
RXN-19757 | an α(1,5)-L-arabinan with α(1,3) branching + H2O -> α-L-arabinofuranose + an α(1,5)-L-arabinan | cytosol | - | D_herbacea_M_contig364_9441_1 | -
3.2.1.55-RXN: alpha-L-arabinan arabinofuranohydrolase | an α(1,5)-L-arabinan + H2O -> α-L-arabinofuranose + an α(1,5)-L-arabinan | cytosol | - | D_herbacea_M_contig364_9441_1 | -
RXN-19765 | p-nitrophenyl-β-D-galactoside + H2O -> 4-nitrophenol + Galactose + H+ | cytosol | - | (D_herbacea_M_contig53_12398_1) or (D_herbacea_M_contig78_14776_1) or (D_herbacea_M_contig78_14775_1) or (D_herbacea_M_contig267_7205_1) or (D_herbacea_M_contig53_12336_1) or (D_herbacea_M_contig1_186_1) or (D_herbacea_M_contig46_11198_1) | -
RXN-19769 | p-nitrophenyl-α-L-arabinofuranoside + H2O -> 4-nitrophenol + α-L-arabinofuranose + H+ | cytosol | - | D_herbacea_M_contig364_9441_1 | -
RXN-19915: ATP:sedoheptulose 7-phosphate | ATP + D-sedoheptulose -> ADP + D-sedoheptulose 1-phosphate + H+ | cytosol | - | (D_herbacea_M_contig64_13695_1) or (D_herbacea_M_contig91_15819_1) or (D_herbacea_M_contig170_3880_1) or (D_herbacea_M_contig38_9712_1) | -
RXN-19921 | 2''-O-acetyl-ADP-ribose <-> 3''-O-acetyl-ADP-ribose | cytosol | - | - | -
RXN-19923: vitamin-K-epoxide reductase (warfarin-insensitive) | L-dithiothreitol + vitamin K 2,3-epoxide -> oxidized dithiothreitol + 2-hydroxy-2-methyl-3-phytyl-2,3-dihydronaphthoquinone | cytosol | - | D_herbacea_M_contig40_10289_1 | -
RXN-19940 | a [peptide] with a C-terminal L-lysine + H2O -> a peptide + L-lysine | cytosol | - | (D_herbacea_M_contig267_7218_1) or (D_herbacea_M_contig2_4955_1) or (D_herbacea_M_contig32_8585_1 and D_herbacea_M_contig32_8584_1) or (D_herbacea_M_contig125_1707_1) or (D_herbacea_M_contig77_14753_1 and D_herbacea_M_contig77_14754_1) or (D_herbacea_M_contig77_14752_1) or (D_herbacea_M_contig32_8585_1) or (D_herbacea_M_contig172_3937_1) or (D_herbacea_M_contig190_4526_1) | -
RXN-19995 | a protein that ends with an XXCC sequence + 2 geranylgeranyl diphosphate -> a geranylgeranylated protein that ends with a XXCC sequence + 2 diphosphate | cytosol | - | (D_herbacea_M_contig65_13743_1) or (D_herbacea_M_contig42_10591_1) or (D_herbacea_M_contig413_10524_1) or (D_herbacea_M_contig80_15031_1) or (D_herbacea_M_contig211_5632_1) or (D_herbacea_M_contig24_6503_1) or (D_herbacea_M_contig28_7593_1) or (D_herbacea_M_contig103_539_1) or (D_herbacea_M_contig27_7288_1) | -
RXN-19996 | 2 geranylgeranyl diphosphate + a protein that ends with an XCXC sequence -> a geranylgeranylated protein that ends with a XCXC sequence + 2 diphosphate | cytosol | - | (D_herbacea_M_contig65_13743_1) or (D_herbacea_M_contig42_10591_1) or (D_herbacea_M_contig413_10524_1) or (D_herbacea_M_contig80_15031_1) or (D_herbacea_M_contig211_5632_1) or (D_herbacea_M_contig24_6503_1) or (D_herbacea_M_contig28_7593_1) or (D_herbacea_M_contig103_539_1) or (D_herbacea_M_contig27_7288_1) | -
RXN-19997 | 2 geranylgeranyl diphosphate + a protein that ends with an CCXX sequence -> a geranylgeranylated protein that ends with a CCXX sequence + 2 diphosphate | cytosol | - | (D_herbacea_M_contig65_13743_1) or (D_herbacea_M_contig42_10591_1) or (D_herbacea_M_contig413_10524_1) or (D_herbacea_M_contig80_15031_1) or (D_herbacea_M_contig211_5632_1) or (D_herbacea_M_contig24_6503_1) or (D_herbacea_M_contig28_7593_1) or (D_herbacea_M_contig103_539_1) or (D_herbacea_M_contig27_7288_1) | -
RXN-20069 | succinamate + H2O -> succinate + ammonium | cytosol | - | (D_herbacea_M_contig41_10423_1) or (D_herbacea_M_contig22_5870_1) or (D_herbacea_M_contig100_358_1) or (D_herbacea_M_contig2_5003_1) | -
RXN-20153 | a 3-oxoacyl-CoA + CoA -> an acyl-CoA + acetyl-CoA | cytosol | - | (D_herbacea_M_contig372_9582_1) or (D_herbacea_M_contig51_12109_1) or (D_herbacea_M_contig31_8364_1) or (D_herbacea_M_contig56_12732_1) or (D_herbacea_M_contig67_13925_1) or (D_herbacea_M_contig143_2588_1) | -
2.3.1.45-RXN: Acetyl-CoA:N-acetylneuraminate 7-O-acetyltransferase | N-acetylneuraminate + acetyl-CoA -> N-acetyl-7-O-acetylneuraminate + CoA | cytosol | - | (D_herbacea_M_contig37_9515_1) or (D_herbacea_M_contig42_10591_1) or (D_herbacea_M_contig359_9305_1) | -
2.3.1.78-RXN: acetyl-CoA:alpha-glucosaminide N-acetyltransferase | α-D-glucosaminide-[heparan sulfate] + acetyl-CoA <-> N-acetyl-α-D-glucosaminide-[heparan sulfate] + CoA | cytosol | - | (D_herbacea_M_contig214_5679_1) or (D_herbacea_M_contig162_3508_1) or (D_herbacea_M_contig172_3933_1 and D_herbacea_M_contig172_3934_1 and D_herbacea_M_contig162_3508_1) | -
ACETYL-COA-HYDROLASE-RXN: Acetyl-CoA hydrolase | H2O + acetyl-CoA -> H+ + acetate + CoA | cytosol | - | D_herbacea_M_contig19_4474_1 | -
CARNITINE-O-ACETYLTRANSFERASE-RXN: Acetyl-CoA:carnitine O-acetyltransferase | acetyl-CoA + L-carnitine <-> O-acetyl-L-carnitine + CoA | cytosol | - | (D_herbacea_M_contig145_2646_1) or (D_herbacea_M_contig414_10535_1) or (D_herbacea_M_contig99_16267_1 and D_herbacea_M_contig414_10535_1) or (D_herbacea_M_contig99_16267_1) or (D_herbacea_M_contig414_10536_1) | -
DIHYDLIPACETRANS-RXN: acetyl-CoA:enzyme N6-(dihydrolipoyl)lysine S-acetyltransferase | acetyl-CoA + dihydrolipoamide -> CoA + S-acetyldihydrolipoamide | cytosol | - | (D_herbacea_M_contig36_9341_1) or (D_herbacea_M_contig47_11356_1) or (D_herbacea_M_contig116_1294_1) or (D_herbacea_M_contig348_9126_1) or (D_herbacea_M_contig182_4305_1) or (D_herbacea_M_contig272_7412_1) or (D_herbacea_M_contig26_6910_1) or (D_herbacea_M_contig155_3104_1) or (D_herbacea_M_contig26_6909_1) or (D_herbacea_M_contig117_1346_1 and D_herbacea_M_contig117_1345_1) | -
HISTONE-ACETYLTRANSFERASE-RXN | acetyl-CoA + a [histone]-L-lysine -> a [histone]-N6-acetyl-L-lysine + CoA + H+ | cytosol | - | (D_herbacea_M_contig114_1239_1) or (D_herbacea_M_contig45_11071_1) or (D_herbacea_M_contig8_14913_1) or (D_herbacea_M_contig100_372_1) or (D_herbacea_M_contig18_4207_1) or (D_herbacea_M_contig104_572_1) or (D_herbacea_M_contig5_11856_1) or (D_herbacea_M_contig45_11070_1) or (D_herbacea_M_contig17_3836_1) or (D_herbacea_M_contig2_5014_1) or (D_herbacea_M_contig70_14239_1) or (D_herbacea_M_contig282_7697_1) or (D_herbacea_M_contig26_6961_1) or (D_herbacea_M_contig281_7668_1) or (D_herbacea_M_contig114_1237_1) or (D_herbacea_M_contig229_6125_1) or (D_herbacea_M_contig73_14465_1) or (D_herbacea_M_contig45_11072_1) or (D_herbacea_M_contig17_3835_1) or (D_herbacea_M_contig131_2037_1) or (D_herbacea_M_contig219_5812_1) or (D_herbacea_M_contig27_7368_1) or (D_herbacea_M_contig114_1238_1 and D_herbacea_M_contig114_1237_1) or (D_herbacea_M_contig45_11070_1 and D_herbacea_M_contig45_11071_1) or (D_herbacea_M_contig200_5232_1) or (D_herbacea_M_contig45_11072_1 and D_herbacea_M_contig281_7668_1) or (D_herbacea_M_contig81_15142_1) or (D_herbacea_M_contig152_3006_1) or (D_herbacea_M_contig32_8579_1) or (D_herbacea_M_contig50_11939_1) or (D_herbacea_M_contig48_11516_1) or (D_herbacea_M_contig50_11973_1 and D_herbacea_M_contig50_11972_1) or (D_herbacea_M_contig214_5683_1) or (D_herbacea_M_contig408_10382_1) or (D_herbacea_M_contig681_13987_1) or (D_herbacea_M_contig15_2898_1) or (D_herbacea_M_contig497_11734_1) or (D_herbacea_M_contig20_5173_1) or (D_herbacea_M_contig45_11073_1) or (D_herbacea_M_contig400_10310_1) or (D_herbacea_M_contig5_11787_1) or (D_herbacea_M_contig239_6418_1) or (D_herbacea_M_contig17_3835_1 and D_herbacea_M_contig17_3836_1) | -
3.5.1.98-RXN: HDAC | a [histone]-N6-acetyl-L-lysine + H2O -> a [histone]-L-lysine + acetate | cytosol | - | (D_herbacea_M_contig62_13515_1) or (D_herbacea_M_contig314_8467_1) or (D_herbacea_M_contig132_2085_1) or (D_herbacea_M_contig87_15474_1) or (D_herbacea_M_contig75_14596_1) or (D_herbacea_M_contig12_1494_1) or (D_herbacea_M_contig57_12851_1 and D_herbacea_M_contig57_12850_1) or (D_herbacea_M_contig506_12045_1) or (D_herbacea_M_contig3_7976_1) or (D_herbacea_M_contig26_7006_1) or (D_herbacea_M_contig54_12481_1) or (D_herbacea_M_contig369_9482_1) or (D_herbacea_M_contig134_2188_1) or (D_herbacea_M_contig153_3055_1) or (D_herbacea_M_contig61_13452_1) or (D_herbacea_M_contig324_8713_1) or (D_herbacea_M_contig57_12851_1) or (D_herbacea_M_contig57_12850_1) or (D_herbacea_M_contig224_6008_1) or (D_herbacea_M_contig226_6077_1) or (D_herbacea_M_contig93_15905_1) or (D_herbacea_M_contig324_8713_1 and D_herbacea_M_contig224_6008_1) or (D_herbacea_M_contig85_15359_1) or (D_herbacea_M_contig257_6860_1) or (D_herbacea_M_contig131_2037_1) | -
RXN-17865 | acetyl-CoA + an N-terminal-L-seryl-[histone H2A] -> an N-terminal Nα-acetyl-L-seryl-[histone H2A] + CoA + H+ | cytosol | - | D_herbacea_M_contig8_14913_1 | -
RXN-17866 | acetyl-CoA + an N-terminal-L-seryl-[histone H4] -> an N-terminal Nα-acetyl-L-seryl-[histone H4] + CoA + H+ | cytosol | - | D_herbacea_M_contig8_14913_1 | -
RXN-17867 | acetyl-CoA + an N-terminal L-methionyl-L-lysyl-[protein] -> an N-terminal Nα-acetyl-L-methionyl-L-lysyl-[protein] + CoA + H+ | cytosol | - | D_herbacea_M_contig284_7741_1 | -
RXN-17868 | acetyl-CoA + an N-terminal-L-methionyl-L-valyl-[protein] -> an N-terminal Nα-acetyl-L-methionyl-L-valyl-[protein] + CoA + H+ | cytosol | - | D_herbacea_M_contig284_7741_1 | -
RXN-17869 | acetyl-CoA + an N-terminal-L-methionyl-L-alanyl-[protein] -> an N-terminal-Nα-acetyl-L-methionyl-L-alanyl-[protein] + CoA + H+ | cytosol | - | D_herbacea_M_contig284_7741_1 | -
RXN-17870 | acetyl-CoA + an N-terminal-L-methionyl-L-seryl-[protein] -> an N-terminal Nα-acetyl-L-methionyl-L-seryl-[protein] + CoA + H+ | cytosol | - | D_herbacea_M_contig284_7741_1 | -
RXN-17871 | an N-terminal-L-methionyl-L-threonyl-[protein] + acetyl-CoA -> an N-terminal Nα-acetyl-L-methionyl-L-threonyl-[protein] + CoA + H+ | cytosol | - | D_herbacea_M_contig284_7741_1 | -
RXN-17872 | acetyl-CoA + an N-terminal L-methionyl-[transmembrane protein] -> an N-terminal Nα-acetyl-L-methionyl-[transmembrane protein] + CoA + H+ | cytosol | - | (D_herbacea_M_contig54_12555_1) or (D_herbacea_M_contig73_14465_1) or (D_herbacea_M_contig225_6048_1) | -
RXN-19733 | felinine + acetyl-CoA -> N-acetylfelinine + CoA + H+ | cytosol | - | D_herbacea_M_contig374_9603_1 | -
RXN-7864: Acetyl-CoA:N-acetylneuraminate 9-O-acetyltransferase | N-acetylneuraminate + acetyl-CoA -> N-acetyl-9-O-acetylneuraminate + CoA | cytosol | - | (D_herbacea_M_contig359_9305_1) or (D_herbacea_M_contig37_9515_1) or (D_herbacea_M_contig42_10591_1) | -
TUBULIN-N-ACETYLTRANSFERASE-RXN: TAT | acetyl-CoA + an [α-tubuline]-L-lysine -> an [α-tubulin]-N6-acetyl-L-lysine + H+ + CoA | cytosol | - | D_herbacea_M_contig53_12344_1 | -
2-ACYLGLYCEROL-O-ACYLTRANSFERASE-RXN: 2-acylglycerol O-acyltransferase | an acyl-CoA + a 2-acylglycerol -> a 1,2-diglyceride + CoA | cytosol | - | (D_herbacea_M_contig18_4204_1) or (D_herbacea_M_contig330_8892_1) or (D_herbacea_M_contig373_9598_1) or (D_herbacea_M_contig89_15553_1) or (D_herbacea_M_contig566_12821_1) or (D_herbacea_M_contig201_5261_1) or (D_herbacea_M_contig233_6325_1) or (D_herbacea_M_contig520_12271_1 and D_herbacea_M_contig364_9424_1 and D_herbacea_M_contig897_15597_1 and D_herbacea_M_contig24_6473_1 and D_herbacea_M_contig897_15596_1 and D_herbacea_M_contig764_14709_1 and D_herbacea_M_contig764_14708_1) or (D_herbacea_M_contig26_6940_1) or (D_herbacea_M_contig233_6325_1 and D_herbacea_M_contig566_12821_1) | -
RETINOL-O-FATTY-ACYLTRANSFERASE-RXN: acyl-CoA:retinol O-acyltransferase | all-trans-retinol + an acyl-CoA <-> an all-trans-retinyl ester + CoA | cytosol | - | (D_herbacea_M_contig520_12271_1 and D_herbacea_M_contig364_9424_1 and D_herbacea_M_contig897_15597_1 and D_herbacea_M_contig24_6473_1 and D_herbacea_M_contig897_15596_1 and D_herbacea_M_contig764_14709_1 and D_herbacea_M_contig764_14708_1) or (D_herbacea_M_contig373_9598_1) or (D_herbacea_M_contig34_8996_1) or (D_herbacea_M_contig373_9598_1 and D_herbacea_M_contig87_15484_1) or (D_herbacea_M_contig18_4204_1) or (D_herbacea_M_contig233_6325_1) | -
RXN-19427: 2-acylglycerol O-acyltransferase | 2-oleoylglycerol + an acyl-CoA -> a 1-acyl,2-oleoyl-sn-glycerol + CoA | cytosol | - | (D_herbacea_M_contig89_15553_1) or (D_herbacea_M_contig566_12821_1) or (D_herbacea_M_contig18_4204_1) or (D_herbacea_M_contig330_8892_1) or (D_herbacea_M_contig520_12271_1 and D_herbacea_M_contig364_9424_1 and D_herbacea_M_contig897_15597_1 and D_herbacea_M_contig24_6473_1 and D_herbacea_M_contig897_15596_1 and D_herbacea_M_contig764_14709_1 and D_herbacea_M_contig764_14708_1) or (D_herbacea_M_contig26_6940_1) or (D_herbacea_M_contig201_5261_1) or (D_herbacea_M_contig233_6325_1) or (D_herbacea_M_contig373_9598_1) or (D_herbacea_M_contig233_6325_1 and D_herbacea_M_contig566_12821_1) | -
RXN-20352 | an acyl-CoA + sphingosine -> a sphingosine ceramide + CoA + H+ | cytosol | - | (D_herbacea_M_contig1_32_1) or (D_herbacea_M_contig176_4071_1) | -
RXN-20403 | an acyl-CoA + a sphinga-4,8-dienine -> a (4E)-4-sphinga-4,8-dienine ceramide + CoA + H+ | cytosol | - | (D_herbacea_M_contig1_32_1) or (D_herbacea_M_contig176_4071_1) | -
RXN-20404 | an acyl-CoA + (4E,8Z)-sphinga-4,8-dienine -> a (4E,8Z)-4-sphinga-4,8-dienine ceramide + CoA + H+ | cytosol | - | (D_herbacea_M_contig1_32_1) or (D_herbacea_M_contig176_4071_1) | -
RXN-20405 | an acyl-CoA + (4E,8E)-sphinga-4,8-dienine -> a (4E,8E)-sphinga-4,8-dienine ceramide + CoA + H+ | cytosol | - | (D_herbacea_M_contig1_32_1) or (D_herbacea_M_contig176_4071_1) | -
SPHINGOSINE-N-ACYLTRANSFERASE-RXN: acyl-CoA:sphingosine N-acyltransferase | an acyl-CoA + a sphingoid base -> a ceramide + CoA + H+ | cytosol | - | (D_herbacea_M_contig1_32_1) or (D_herbacea_M_contig176_4071_1) | -
RXN-20165 | 4-nitrocatecholsulfate + H2O -> 4-nitrocatechol + sulfate + H+ | cytosol | - | (D_herbacea_M_contig97_16144_1 and D_herbacea_M_contig130_2023_1) or (D_herbacea_M_contig2_5063_1 and D_herbacea_M_contig2_5070_1) or (D_herbacea_M_contig2_5063_1) or (D_herbacea_M_contig2_5070_1) or (D_herbacea_M_contig124_1675_1 and D_herbacea_M_contig97_16093_1 and D_herbacea_M_contig97_16094_1) or (D_herbacea_M_contig97_16093_1 and D_herbacea_M_contig97_16094_1) or (D_herbacea_M_contig130_2023_1) or (D_herbacea_M_contig124_1675_1) or (D_herbacea_M_contig33_8851_1) or (D_herbacea_M_contig118_1396_1) or (D_herbacea_M_contig97_16144_1) | -
RXN-20368 | myristoyl-CoA + sphinganine -> N-(myristoyl)-sphinganine + CoA + H+ | cytosol | - | (D_herbacea_M_contig1_32_1) or (D_herbacea_M_contig176_4071_1) | -
RXN-20459 | S-adenosyl-L-methionine <-> (R)-S-adenosyl-L-methionine | cytosol | - | - | -
RXN-20505 | NADPH + H+ + a 3-dehydrosphinganine -> a sphinganine + NADP+ | cytosol | - | (D_herbacea_M_contig170_3859_1) or (D_herbacea_M_contig51_12114_1) | -
RXN-20515 | an N-stearoyl-phosphatidylethanolamine + H2O -> stearoyl ethanolamide + a phosphatidate + H+ | cytosol | - | D_herbacea_M_contig38_9693_1 | -
RXN-20517 | an N-oleoyl-phosphatidylethanolamine + H2O -> oleoyl ethanolamide + a phosphatidate + H+ | cytosol | - | D_herbacea_M_contig38_9693_1 | -
RXN-20518 | an N-linoleoyl-phosphatidylethanolamine + H2O -> linoleoyl ethanolamide + a phosphatidate + H+ | cytosol | - | D_herbacea_M_contig38_9693_1 | -
RXN-20533: diacylglycerol cholinephosphotransferase | an 1-acyl-2-arachidonoyl-sn-glycerol + CDP-choline -> a 1-acyl-2-arachidonoyl-phosphatidylcholine + CMP + H+ | cytosol | - | (D_herbacea_M_contig11_850_1) or (D_herbacea_M_contig68_13958_1) or (D_herbacea_M_contig166_3626_1) or (D_herbacea_M_contig16_3405_1) | -
RXN-20531: N-acylphosphatidylethanolamine-specific phospholipase D | a 1-acyl-2-arachidonoyl-phosphatidylcholine + H2O -> a 1-acyl-2-arachidonoyl-sn-glycerol 3-phosphate + choline + H+ | cytosol | - | D_herbacea_M_contig38_9693_1 | -
RXN-20524 | CTP + a 1-acyl-2-arachidonoyl-sn-glycerol 3-phosphate + H+ -> a CDP-1-acyl-2-arachidonoyl-glycerol + diphosphate | cytosol | - | (D_herbacea_M_contig89_15582_1) or (D_herbacea_M_contig68_13958_1) or (D_herbacea_M_contig260_7027_1) or (D_herbacea_M_contig8_14944_1) or (D_herbacea_M_contig11_850_1) or (D_herbacea_M_contig3_8081_1) or (D_herbacea_M_contig54_12555_1) or (D_herbacea_M_contig71_14316_1) | -
RXN-20538 | 1-stearoyl-2-arachidonoyl-sn-glycero-3-phospho-1D-myo-inositol 4,5-biphosphate + H2O -> 1-stearoyl-2-arachidonoyl-sn-glycerol + D-myo-inositol (1,4,5)-trisphosphate + H+ | cytosol | - | (D_herbacea_M_contig54_12548_1) or (D_herbacea_M_contig243_6546_1) | -
RXN-20549 | a 2-lyso-(N-acyl)ethanolamine plasmalogen + H2O -> a 1-O-(alk-1-enyl)-sn-3-phosphoglycerol + an N-acylethanolamine + H+ | cytosol | - | D_herbacea_M_contig394_10005_1 | -
RXN-20550 | an N-(acyl)ethanolamine plasmalogen + H2O -> a 2-acyl-1-Z-alk-1-enyl-sn-glycerol 3-phosphoate + an N-acylethanolamine + H+ | cytosol | - | D_herbacea_M_contig38_9693_1 | -
RXN-20557 | an sn-glycero-3-phospho-N-(acyl)ethanolamine + H2O -> an N-acylethanolamine + sn-glycerol 3-phosphate + H+ | cytosol | - | (D_herbacea_M_contig399_10049_1) or (D_herbacea_M_contig73_14480_1 and D_herbacea_M_contig73_14486_1 and D_herbacea_M_contig45_11043_1 and D_herbacea_M_contig45_11045_1) or (D_herbacea_M_contig15_2843_1) or (D_herbacea_M_contig138_2293_1) or (D_herbacea_M_contig116_1316_1) or (D_herbacea_M_contig155_3106_1) or (D_herbacea_M_contig15_2843_1 and D_herbacea_M_contig399_10049_1) or (D_herbacea_M_contig286_7783_1) | -
RXN-20617 | 3 S-adenosyl-L-methionine + a [histone H3]-L-lysine-9 -> 3 S-adenosyl-L-homocysteine + a [histone H3] N6,N6,N6-trimethyl-L-lysine-9 + 3 H+ | cytosol | - | (D_herbacea_M_contig265_7154_1) or (D_herbacea_M_contig413_10532_1 and D_herbacea_M_contig413_10533_1) or (D_herbacea_M_contig43_10728_1) or (D_herbacea_M_contig36_9333_1) or (D_herbacea_M_contig232_6318_1) or (D_herbacea_M_contig319_8515_1) or (D_herbacea_M_contig192_4581_1) or (D_herbacea_M_contig23_6185_1 and D_herbacea_M_contig202_5276_1) or (D_herbacea_M_contig197_4736_1) or (D_herbacea_M_contig66_13800_1) or (D_herbacea_M_contig16_3313_1) or (D_herbacea_M_contig73_14490_1) or (D_herbacea_M_contig570_12929_1) or (D_herbacea_M_contig11_887_1) or (D_herbacea_M_contig110_1018_1) or (D_herbacea_M_contig120_1512_1) or (D_herbacea_M_contig7_14104_1) or (D_herbacea_M_contig369_9484_1) or (D_herbacea_M_contig202_5276_1) or (D_herbacea_M_contig72_14405_1) or (D_herbacea_M_contig301_8222_1) or (D_herbacea_M_contig327_8754_1) or (D_herbacea_M_contig23_6185_1) or (D_herbacea_M_contig49_11663_1 and D_herbacea_M_contig49_11661_1 and D_herbacea_M_contig49_11666_1) or (D_herbacea_M_contig53_12350_1 and D_herbacea_M_contig53_12348_1) or (D_herbacea_M_contig41_10429_1) or (D_herbacea_M_contig91_15802_1) or (D_herbacea_M_contig182_4331_1) or (D_herbacea_M_contig11_946_1 and D_herbacea_M_contig11_945_1) or (D_herbacea_M_contig197_4740_1) or (D_herbacea_M_contig333_8918_1) or (D_herbacea_M_contig51_12125_1) or (D_herbacea_M_contig413_10532_1) or (D_herbacea_M_contig79_14873_1) or (D_herbacea_M_contig1_43_1) or (D_herbacea_M_contig301_8210_1) or (D_herbacea_M_contig197_4737_1) or (D_herbacea_M_contig151_2991_1) or (D_herbacea_M_contig174_3991_1) or (D_herbacea_M_contig180_4269_1) or (D_herbacea_M_contig93_15905_1) or (D_herbacea_M_contig25_6665_1) or (D_herbacea_M_contig69_14083_1) or (D_herbacea_M_contig327_8756_1) or (D_herbacea_M_contig24_6491_1) or (D_herbacea_M_contig183_4343_1) or (D_herbacea_M_contig65_13763_1) or (D_herbacea_M_contig987_16202_1 and D_herbacea_M_contig833_15262_1 and D_herbacea_M_contig348_9125_1 and D_herbacea_M_contig833_15263_1 and D_herbacea_M_contig1005_401_1) or (D_herbacea_M_contig49_11661_1) or (D_herbacea_M_contig53_12347_1) or (D_herbacea_M_contig11_946_1) or (D_herbacea_M_contig225_6032_1) or (D_herbacea_M_contig49_11666_1) or (D_herbacea_M_contig518_12190_1) or (D_herbacea_M_contig131_2038_1) or (D_herbacea_M_contig164_3537_1) or (D_herbacea_M_contig53_12351_1) or (D_herbacea_M_contig49_11663_1) or (D_herbacea_M_contig51_12106_1) or (D_herbacea_M_contig166_3632_1) or (D_herbacea_M_contig441_10959_1) or (D_herbacea_M_contig75_14605_1) or (D_herbacea_M_contig233_6324_1) or (D_herbacea_M_contig54_12478_1) or (D_herbacea_M_contig112_1130_1 and D_herbacea_M_contig40_10292_1) or (D_herbacea_M_contig518_12188_1 and D_herbacea_M_contig518_12189_1 and D_herbacea_M_contig518_12190_1) or (D_herbacea_M_contig6_13298_1) or (D_herbacea_M_contig8_15014_1) or (D_herbacea_M_contig413_10533_1) or (D_herbacea_M_contig11_945_1) or (D_herbacea_M_contig412_10512_1) or (D_herbacea_M_contig301_8222_1 and D_herbacea_M_contig73_14484_1) or (D_herbacea_M_contig164_3537_1 and D_herbacea_M_contig11_943_1 and D_herbacea_M_contig27_7324_1) or (D_herbacea_M_contig97_16132_1) or (D_herbacea_M_contig365_9453_1 and D_herbacea_M_contig13_1916_1) or (D_herbacea_M_contig53_12391_1) or (D_herbacea_M_contig11_943_1 and D_herbacea_M_contig27_7324_1) or (D_herbacea_M_contig131_2037_1) or (D_herbacea_M_contig66_13790_1) or (D_herbacea_M_contig589_13066_1) | -
RXN-20618 | a [histone H3]-L-lysine-27 + 3 S-adenosyl-L-methionine -> 3 S-adenosyl-L-homocysteine + a [histone H3] N6,N6,N6-trimethyl-L-lysine-27 + 3 H+ | cytosol | - | (D_herbacea_M_contig265_7154_1) or (D_herbacea_M_contig413_10532_1 and D_herbacea_M_contig413_10533_1) or (D_herbacea_M_contig43_10728_1) or (D_herbacea_M_contig36_9333_1) or (D_herbacea_M_contig232_6318_1) or (D_herbacea_M_contig319_8515_1) or (D_herbacea_M_contig192_4581_1) or (D_herbacea_M_contig23_6185_1 and D_herbacea_M_contig202_5276_1) or (D_herbacea_M_contig197_4736_1) or (D_herbacea_M_contig66_13800_1) or (D_herbacea_M_contig16_3313_1) or (D_herbacea_M_contig73_14490_1) or (D_herbacea_M_contig570_12929_1) or (D_herbacea_M_contig11_887_1) or (D_herbacea_M_contig110_1018_1) or (D_herbacea_M_contig120_1512_1) or (D_herbacea_M_contig7_14104_1) or (D_herbacea_M_contig369_9484_1) or (D_herbacea_M_contig202_5276_1) or (D_herbacea_M_contig72_14405_1) or (D_herbacea_M_contig301_8222_1) or (D_herbacea_M_contig327_8754_1) or (D_herbacea_M_contig23_6185_1) or (D_herbacea_M_contig49_11663_1 and D_herbacea_M_contig49_11661_1 and D_herbacea_M_contig49_11666_1) or (D_herbacea_M_contig53_12350_1 and D_herbacea_M_contig53_12348_1) or (D_herbacea_M_contig41_10429_1) or (D_herbacea_M_contig91_15802_1) or (D_herbacea_M_contig182_4331_1) or (D_herbacea_M_contig11_946_1 and D_herbacea_M_contig11_945_1) or (D_herbacea_M_contig197_4740_1) or (D_herbacea_M_contig333_8918_1) or (D_herbacea_M_contig51_12125_1) or (D_herbacea_M_contig413_10532_1) or (D_herbacea_M_contig79_14873_1) or (D_herbacea_M_contig1_43_1) or (D_herbacea_M_contig301_8210_1) or (D_herbacea_M_contig197_4737_1) or (D_herbacea_M_contig151_2991_1) or (D_herbacea_M_contig174_3991_1) or (D_herbacea_M_contig180_4269_1) or (D_herbacea_M_contig93_15905_1) or (D_herbacea_M_contig25_6665_1) or (D_herbacea_M_contig69_14083_1) or (D_herbacea_M_contig327_8756_1) or (D_herbacea_M_contig24_6491_1) or (D_herbacea_M_contig183_4343_1) or (D_herbacea_M_contig65_13763_1) or (D_herbacea_M_contig987_16202_1 and D_herbacea_M_contig833_15262_1 and D_herbacea_M_contig348_9125_1 and D_herbacea_M_contig833_15263_1 and D_herbacea_M_contig1005_401_1) or (D_herbacea_M_contig49_11661_1) or (D_herbacea_M_contig53_12347_1) or (D_herbacea_M_contig11_946_1) or (D_herbacea_M_contig225_6032_1) or (D_herbacea_M_contig49_11666_1) or (D_herbacea_M_contig518_12190_1) or (D_herbacea_M_contig131_2038_1) or (D_herbacea_M_contig164_3537_1) or (D_herbacea_M_contig53_12351_1) or (D_herbacea_M_contig49_11663_1) or (D_herbacea_M_contig51_12106_1) or (D_herbacea_M_contig166_3632_1) or (D_herbacea_M_contig441_10959_1) or (D_herbacea_M_contig75_14605_1) or (D_herbacea_M_contig233_6324_1) or (D_herbacea_M_contig54_12478_1) or (D_herbacea_M_contig112_1130_1 and D_herbacea_M_contig40_10292_1) or (D_herbacea_M_contig518_12188_1 and D_herbacea_M_contig518_12189_1 and D_herbacea_M_contig518_12190_1) or (D_herbacea_M_contig6_13298_1) or (D_herbacea_M_contig8_15014_1) or (D_herbacea_M_contig413_10533_1) or (D_herbacea_M_contig11_945_1) or (D_herbacea_M_contig412_10512_1) or (D_herbacea_M_contig301_8222_1 and D_herbacea_M_contig73_14484_1) or (D_herbacea_M_contig164_3537_1 and D_herbacea_M_contig11_943_1 and D_herbacea_M_contig27_7324_1) or (D_herbacea_M_contig97_16132_1) or (D_herbacea_M_contig365_9453_1 and D_herbacea_M_contig13_1916_1) or (D_herbacea_M_contig53_12391_1) or (D_herbacea_M_contig11_943_1 and D_herbacea_M_contig27_7324_1) or (D_herbacea_M_contig131_2037_1) or (D_herbacea_M_contig66_13790_1) or (D_herbacea_M_contig589_13066_1) | -
RXN-20620 | 3 S-adenosyl-L-methionine + a [histone H3]-L-lysine-79 -> 3 S-adenosyl-L-homocysteine + a [histone H3] N6,N6,N6-trimethyl-L-lysine-79 + 3 H+ | cytosol | - | (D_herbacea_M_contig79_14873_1) or (D_herbacea_M_contig192_4581_1) or (D_herbacea_M_contig53_12350_1 and D_herbacea_M_contig53_12348_1) or (D_herbacea_M_contig319_8515_1) or (D_herbacea_M_contig1_43_1) or (D_herbacea_M_contig73_14490_1) or (D_herbacea_M_contig91_15802_1) or (D_herbacea_M_contig53_12347_1) or (D_herbacea_M_contig518_12190_1) or (D_herbacea_M_contig16_3313_1) or (D_herbacea_M_contig36_9333_1) or (D_herbacea_M_contig232_6318_1) or (D_herbacea_M_contig43_10728_1) or (D_herbacea_M_contig51_12125_1) or (D_herbacea_M_contig53_12351_1) or (D_herbacea_M_contig120_1512_1) or (D_herbacea_M_contig11_887_1) or (D_herbacea_M_contig7_14104_1) or (D_herbacea_M_contig23_6185_1) or (D_herbacea_M_contig202_5276_1) or (D_herbacea_M_contig110_1018_1) or (D_herbacea_M_contig570_12929_1) or (D_herbacea_M_contig164_3537_1) or (D_herbacea_M_contig151_2991_1) or (D_herbacea_M_contig11_946_1) or (D_herbacea_M_contig369_9484_1) or (D_herbacea_M_contig413_10532_1 and D_herbacea_M_contig413_10533_1) or (D_herbacea_M_contig197_4737_1) or (D_herbacea_M_contig197_4736_1) or (D_herbacea_M_contig72_14405_1) or (D_herbacea_M_contig41_10429_1) or (D_herbacea_M_contig49_11661_1) or (D_herbacea_M_contig301_8210_1) or (D_herbacea_M_contig327_8754_1) or (D_herbacea_M_contig197_4740_1) or (D_herbacea_M_contig327_8756_1) or (D_herbacea_M_contig265_7154_1) or (D_herbacea_M_contig49_11663_1) or (D_herbacea_M_contig301_8222_1 and D_herbacea_M_contig73_14484_1) or (D_herbacea_M_contig164_3537_1 and D_herbacea_M_contig11_943_1 and D_herbacea_M_contig27_7324_1) or (D_herbacea_M_contig97_16132_1) or (D_herbacea_M_contig365_9453_1 and D_herbacea_M_contig13_1916_1) or (D_herbacea_M_contig53_12391_1) or (D_herbacea_M_contig24_6491_1) or (D_herbacea_M_contig225_6032_1) or (D_herbacea_M_contig75_14605_1) or (D_herbacea_M_contig131_2038_1) or (D_herbacea_M_contig11_943_1 and D_herbacea_M_contig27_7324_1) or (D_herbacea_M_contig131_2037_1) or (D_herbacea_M_contig413_10533_1) or (D_herbacea_M_contig413_10532_1) or (D_herbacea_M_contig11_945_1) or (D_herbacea_M_contig23_6185_1 and D_herbacea_M_contig202_5276_1) or (D_herbacea_M_contig66_13800_1) or (D_herbacea_M_contig301_8222_1) or (D_herbacea_M_contig49_11663_1 and D_herbacea_M_contig49_11661_1 and D_herbacea_M_contig49_11666_1) or (D_herbacea_M_contig182_4331_1) or (D_herbacea_M_contig11_946_1 and D_herbacea_M_contig11_945_1) or (D_herbacea_M_contig333_8918_1) or (D_herbacea_M_contig174_3991_1) or (D_herbacea_M_contig180_4269_1) or (D_herbacea_M_contig93_15905_1) or (D_herbacea_M_contig25_6665_1) or (D_herbacea_M_contig69_14083_1) or (D_herbacea_M_contig183_4343_1) or (D_herbacea_M_contig65_13763_1) or (D_herbacea_M_contig987_16202_1 and D_herbacea_M_contig833_15262_1 and D_herbacea_M_contig348_9125_1 and D_herbacea_M_contig833_15263_1 and D_herbacea_M_contig1005_401_1) or (D_herbacea_M_contig49_11666_1) or (D_herbacea_M_contig51_12106_1) or (D_herbacea_M_contig166_3632_1) or (D_herbacea_M_contig441_10959_1) or (D_herbacea_M_contig233_6324_1) or (D_herbacea_M_contig54_12478_1) or (D_herbacea_M_contig112_1130_1 and D_herbacea_M_contig40_10292_1) or (D_herbacea_M_contig518_12188_1 and D_herbacea_M_contig518_12189_1 and D_herbacea_M_contig518_12190_1) or (D_herbacea_M_contig6_13298_1) or (D_herbacea_M_contig8_15014_1) or (D_herbacea_M_contig412_10512_1) or (D_herbacea_M_contig66_13790_1) or (D_herbacea_M_contig589_13066_1) | -
RXN-20645 | protoheme + geranylgeranyl diphosphate + H2O -> ferroheme oP2 + diphosphate | cytosol | - | D_herbacea_M_contig268_7238_1 | -
RXN-20648 | a phytosphingosine + ATP -> a phytosphingosine 1-phosphate + ADP + H+ | cytosol | - | (D_herbacea_M_contig93_15895_1 and D_herbacea_M_contig52_12214_1) or (D_herbacea_M_contig20_5202_1) or (D_herbacea_M_contig93_15895_1) | -
RXN-20669 | 2-hydroxy-dADP + H2O -> 2-hydroxy-dAMP + phosphate + H+ | cytosol | - | (D_herbacea_M_contig349_9150_1) or (D_herbacea_M_contig59_13084_1) or (D_herbacea_M_contig13_1901_1) | -
RXN-20687 | a reduced glutaredoxin + an organic hydroperoxide -> an oxidized glutaredoxin + H2O + an alcohol | cytosol | - | (D_herbacea_M_contig523_12285_1) or (D_herbacea_M_contig118_1404_1) or (D_herbacea_M_contig5_11869_1) or (D_herbacea_M_contig314_8473_1) or (D_herbacea_M_contig71_14328_1 and D_herbacea_M_contig71_14326_1) or (D_herbacea_M_contig141_2496_1) or (D_herbacea_M_contig2_4912_1) or (D_herbacea_M_contig71_14328_1 and D_herbacea_M_contig71_14326_1 and D_herbacea_M_contig118_1404_1 and D_herbacea_M_contig141_2496_1) or (D_herbacea_M_contig71_14326_1) or (D_herbacea_M_contig118_1404_1 and D_herbacea_M_contig141_2496_1) or (D_herbacea_M_contig216_5741_1) or (D_herbacea_M_contig19_4519_1) or (D_herbacea_M_contig216_5741_1 and D_herbacea_M_contig19_4519_1) or (D_herbacea_M_contig325_8738_1) or (D_herbacea_M_contig71_14349_1) | -
RXN-20690 | a [lipoyl-carrier protein]-N6-[(R)-dihydrolipoyl]-L-lysine + an organic hydroperoxide -> a [lipoyl-carrier protein]-N6-[(R)-lipoyl]-L-lysine + H2O + an alcohol | cytosol | - | (D_herbacea_M_contig5_11869_1) or (D_herbacea_M_contig314_8473_1) or (D_herbacea_M_contig71_14328_1 and D_herbacea_M_contig71_14326_1 and D_herbacea_M_contig118_1404_1 and D_herbacea_M_contig141_2496_1) or (D_herbacea_M_contig2_4912_1) or (D_herbacea_M_contig141_2496_1) or (D_herbacea_M_contig71_14328_1 and D_herbacea_M_contig71_14326_1) or (D_herbacea_M_contig523_12285_1) or (D_herbacea_M_contig118_1404_1) or (D_herbacea_M_contig71_14326_1) or (D_herbacea_M_contig19_4519_1) or (D_herbacea_M_contig118_1404_1 and D_herbacea_M_contig141_2496_1) or (D_herbacea_M_contig216_5741_1 and D_herbacea_M_contig19_4519_1) or (D_herbacea_M_contig216_5741_1) or (D_herbacea_M_contig325_8738_1) or (D_herbacea_M_contig71_14349_1) | -
RXN-20738 | 4-nitrophenyl butanoate + H2O -> 4-nitrophenol + butanoate + 2 H+ | cytosol | - | D_herbacea_M_contig197_4757_1 | -
RXN-20739 | 4-nitrophenyl palmitate + H2O -> 4-nitrophenol + palmitate + 2 H+ | cytosol | - | D_herbacea_M_contig197_4757_1 | -
RXN-20743: aryl-ester hydrolase | phenyl acetate + H2O -> phenol + acetate + H+ | cytosol | - | D_herbacea_M_contig197_4757_1 | -
RXN-20768 | 2 a siderophore-bound Fe(III) + NADH + H+ -> 2 a siderophore + NAD+ + 2 Fe2+ | cytosol | - | (D_herbacea_M_contig444_10999_1) or (D_herbacea_M_contig105_630_1) or (D_herbacea_M_contig735_14520_1 and D_herbacea_M_contig735_14519_1) or (D_herbacea_M_contig669_13877_1 and D_herbacea_M_contig121_1545_1) or (D_herbacea_M_contig121_1545_1) | -
IRON--CYTOCHROME-C-REDUCTASE-RXN: iron-cytochrome-c reductase | Fe3+ + a reduced c-type cytochrome <-> Fe2+ + an oxidized c-type cytochrome | cytosol | - | D_herbacea_M_contig129_1861_1 and D_herbacea_M_contig129_1862_1 | -
RXN-12876 | L-ascorbate + 2 an oxidized c-type cytochrome -> dehydroascorbate + 2 a reduced c-type cytochrome + 2 H+ | cytosol | - | - | -
CYTOCHROME-C-PEROXIDASE-RXN: apocytochrome c peroxidase | hydrogen peroxide + 2 a reduced c-type cytochrome + 2 H+ -> 2 H2O + 2 an oxidized c-type cytochrome | cytosol | - | (D_herbacea_M_contig641_13701_1) or (D_herbacea_M_contig134_2185_1) or (D_herbacea_M_contig239_6422_1) or (D_herbacea_M_contig210_5597_1) or (D_herbacea_M_contig23_6196_1) or (D_herbacea_M_contig239_6422_1 and D_herbacea_M_contig134_2185_1) or (D_herbacea_M_contig210_5597_1 and D_herbacea_M_contig641_13701_1) or (D_herbacea_M_contig157_3181_1) or (D_herbacea_M_contig438_10868_1 and D_herbacea_M_contig74_14551_1) or (D_herbacea_M_contig865_15465_1) or (D_herbacea_M_contig216_5741_1 and D_herbacea_M_contig19_4519_1) | -
RXN-13183: L-galactonolactone dehydrogenase | L-galactono-1,4-lactone + 4 an oxidized c-type cytochrome -> dehydroascorbate + 4 a reduced c-type cytochrome + 5 H+ | cytosol | - | (D_herbacea_M_contig329_8807_1) or (D_herbacea_M_contig356_9276_1) or (D_herbacea_M_contig110_1039_1) or (D_herbacea_M_contig861_15461_1) or (D_herbacea_M_contig356_9276_1 and D_herbacea_M_contig861_15461_1) | -
RXN-12862 | dehydroascorbate + H2O + H+ -> dehydroascorbate (bicyclic form) | cytosol | - | - | -
RXN-12861: dehydroascorbate hydrolase | dehydroascorbate (bicyclic form) -> H+ + 2,3-didehydro-L-gulonate | cytosol | - | - | -
RXN0-1483: Fe(II):oxygen oxidoreductase | 4 Fe2+ + 4 H+ + dioxygen -> 2 H2O + 4 Fe3+ | cytosol | - | D_herbacea_M_contig202_5281_1 | -
RXN-20868 | ATP [cytosol] + an oligomycin [cytosol] + H2O [cytosol] -> phosphate [cytosol] + an oligomycin [extracellular] + ADP [cytosol] | several | - | (D_herbacea_M_contig327_8763_1) or (D_herbacea_M_contig168_3688_1) or (D_herbacea_M_contig141_2498_1) or (D_herbacea_M_contig27_7314_1) or (D_herbacea_M_contig110_1028_1 and D_herbacea_M_contig110_1038_1 and D_herbacea_M_contig168_3688_1 and D_herbacea_M_contig364_9436_1) | -
RXN-20894 | ampicillin + H2O -> (4S)-2-[(S)-[(2R)-2-amino-2-phenylacetamido](carboxylato)methyl]-5,5-dimethyl-1,3-thiazolidine-4-carboxylate + H+ | cytosol | - | (D_herbacea_M_contig91_15766_1 and D_herbacea_M_contig91_15765_1 and D_herbacea_M_contig91_15767_1) or (D_herbacea_M_contig91_15766_1 and D_herbacea_M_contig91_15765_1) | -